Multi-process regulation > Rop-GTPase regulatory system > ROP-activating protein (RopGAP)
Marchantia polymorpha, MapMan bin assignment (PLAZA 5.0)

Identifier: 27.4.2
Parent bin: Multi-process regulation > Rop-GTPase regulatory system

Genes assigned to this bin (2):
- Mapoly0016s0151
- Mapoly0008s0253
